Organism: Manihot esculenta
Source: MapMan bin assignment (MapMan store resource 540)

Genes assigned to this bin (1):
- LOC110628496 (protein BRICK 1)

MapMan bin: Cytoskeleton organisation > microfilament network > actin polymerisation > SCAR/WAVE ARP2/3-activating complex > component BRK1
Identifier: 20.2.2.2.3
Parent bin: Cytoskeleton organisation > microfilament network > actin polymerisation > SCAR/WAVE ARP2/3-activating complex
